A KEGG organism pathway
Organism: Porphyromonas gingivalis TDC60 (Prokaryotes > Bacteria > Bacteroidota > Porphyromonas)
The steps and any description are KEGG's general ones. This genome's genes are matched to them by orthology.

Genes:
  PGTDC60_0386: glycosyl transferase, group 4 family protein [K02851; EC 2.7.8.33, 2.7.8.35]
  PGTDC60_0396: WecB/TagA/CpsF family glycosyl transferase [K02852; EC 2.4.1.180]
  PGTDC60_1161: alginate O-acetyltransferase [K19294]
  PGTDC60_0393: probable serine acetyltransferase [K00640; EC 2.3.1.30]
  PGTDC60_0701: hypothetical protein [K16568]

The pathway described above: Exopolysaccharide biosynthesis - Porphyromonas gingivalis TDC60
KEGG pathway pgt00543
Class: Metabolism > Glycan biosynthesis and metabolism

Extracellular polysaccharides or exopolysaccharides (EPS) are diverse macromolecules synthesized by microorganisms and secreted into the surrounding environment. Major parts of biofilms for bacterial communities are formed by exopolysaccharides, such as colonic acid, alginate, Psl polysaccharide, poly-N-acetyl-glucosamine and vibrio polysaccharide. Other examples of EPSs include amylovoran and stewartan in plant-pathogenic bacteria, as well as industrially used xanthan.
